Organism: Corynebacterium urogenitale. Proteins placed by automatic annotation (unreviewed entries).

Sub-pathway: dimethylallyl diphosphate from (2E)-4-hydroxy-3-methylbutenyl diphosphate
Step 1 of 1: 4-hydroxy-3-methylbut-2-enyl diphosphate reductase (EC 1.17.7.4). Genes: ispH (CUROG_07185, A0A5J6ZD57)
  dimethylallyl diphosphate + 2 oxidized [2Fe-2S]-[ferredoxin] + H2O = (2E)-4-hydroxy-3-methylbut-2-enyl diphosphate + 2 reduced [2Fe-2S]-[ferredoxin] + 2 H(+) [RHEA:24825]
  isopentenyl diphosphate + 2 oxidized [2Fe-2S]-[ferredoxin] + H2O = (2E)-4-hydroxy-3-methylbut-2-enyl diphosphate + 2 reduced [2Fe-2S]-[ferredoxin] + 2 H(+) [RHEA:24488]

Sub-pathway: dimethylallyl diphosphate from isopentenyl diphosphate
Step 1 of 1: isopentenyl-diphosphate Delta-isomerase (EC 5.3.3.2). Genes: idi (CUROG_08905, A0A5J6ZCF9)
  isopentenyl diphosphate = dimethylallyl diphosphate [RHEA:23284]

Pathway: dimethylallyl diphosphate biosynthesis (isoprenoid biosynthesis) in Corynebacterium urogenitale.
